Pathway: Glutathione metabolism - Sciurus carolinensis (gray squirrel)
KEGG pathway ncar00480
Organism: Sciurus carolinensis (gray squirrel) (Eukaryotes > Animals > Mammals > Rodents)
The steps and any description are KEGG's general ones. This genome's genes are matched to them by orthology.
Class: Metabolism > Metabolism of other amino acids

## Glutathione biosynthesis, glutamate => glutathione (module M00118, complete in this genome)
(1) L-Glutamate => gamma-L-Glutamyl-L-cysteine. ATP + L-Glutamate + L-Cysteine <=> ADP + Orthophosphate + gamma-L-Glutamyl-L-cysteine (R00894, EC 6.3.2.2). Catalysed by glutamate---cysteine ligase catalytic subunit: Gclc (124988811); glutamate---cysteine ligase regulatory subunit: Gclm (124992341).
(2) gamma-L-Glutamyl-L-cysteine => Glutathione. ATP + gamma-L-Glutamyl-L-cysteine + Glycine <=> ADP + Orthophosphate + Glutathione (R00497, EC 6.3.2.3). Catalysed by glutathione synthase: Gss (124977405).

## Further reactions
- gamma-L-Glutamyl-L-cysteine => L-Cysteine + 5-Oxoproline. gamma-L-Glutamyl-L-cysteine <=> 5-Oxoproline + L-Cysteine (R02743, EC 4.3.2.9). Catalysed by gamma-glutamylcyclotransferase: Ggct (124990841).
- 5-Oxoproline => L-Glutamate. ATP + 5-Oxoproline + 2 H2O <=> ADP + Orthophosphate + L-Glutamate (R00251, EC 3.5.2.9). Catalysed by 5-oxoprolinase (ATP-hydrolysing): Oplah (124964811).
- NADPH + Glutathione disulfide => NADP+ + Glutathione. 2 Glutathione + NADP+ <=> Glutathione disulfide + NADPH + H+ (R00115, EC 1.8.1.7). Catalysed by glutathione reductase (NADPH): Gsr (124982496).
- Glutathione => Glutathione disulfide. Hydrogen peroxide + 2 Glutathione <=> Glutathione disulfide + 2 H2O (R00274, EC 1.11.1.9). Catalysed by glutathione peroxidase: Gpx7 (124958491), Gpx2 (124976946), Gpx3 (124986561), Gpx8 (124987590), Gpx5 (124988541), Gpx6 (124988542), Gpx1 (124992895).
- Glutathione => Cys-Gly + L-Glutamate. Glutathione + H2O <=> Cys-Gly + L-Glutamate (R00494, EC 3.4.19.13). Catalysed by gamma-glutamyltranspeptidase / glutathione hydrolase: Ggt7 (124977871), Ggt6 (124979667); gamma-glutamyltranspeptidase / glutathione hydrolase / leukotriene-C4 hydrolase: Ggt1 (124990873), Ggt5 (124991960).
- Cys-Gly => Glycine + L-Cysteine. Cys-Gly + H2O <=> L-Cysteine + Glycine (R00899, EC 3.4.11.1, 3.4.11.2). Catalysed by aminopeptidase N: Anpep (124976329); cytosol aminopeptidase: Lap3 (124995058).
- Glutathione + L-Amino acid => (5-L-Glutamyl)-L-amino acid + Cys-Gly. Glutathione + L-Amino acid <=> Cys-Gly + (5-L-Glutamyl)-L-amino acid (R01262, EC 2.3.2.2). Catalysed by gamma-glutamyltranspeptidase / glutathione hydrolase: Ggt7, Ggt6; gamma-glutamyltranspeptidase / glutathione hydrolase / leukotriene-C4 hydrolase: Ggt1, Ggt5.
- (5-L-Glutamyl)-L-amino acid <=> 5-Oxoproline + L-Amino acid (R03749, EC 4.3.2.9). Catalysed by gamma-glutamylcyclotransferase: Ggct.
- Glutathione => Glutathione disulfide. Insulin + 2 Glutathione <=> Reduced insulin + Glutathione disulfide (R02824, EC 1.8.4.2). Catalysed by protein-disulfide reductase (glutathione): Txndc12 (124960640).
- Glutathione => Glutathione disulfide. Lipid hydroperoxide + 2 Glutathione <=> Lipid + Glutathione disulfide + 2 H2O (R03167, EC 1.11.1.12). Catalysed by phospholipid-hydroperoxide glutathione peroxidase: Gpx4 (124968734).
- RX + Glutathione => R-S-Glutathione. RX + Glutathione <=> Halide + R-S-Glutathione (R03522, EC 2.5.1.18). Catalysed by glutathione S-transferase: 124959946, Mgst3 (124962123), 124968900, Mgst1 (124981949), Gstm3 (124984941), 124985125, Gsto1 (124985126), 124988839, 124988855, 124988863, 124988873, 124988903, 124989026, 124989027, 124989538, 124989702, 124990142, 124991125, 124991622, 124991662, 124994992; prostaglandin-H2 D-isomerase / glutathione transferase: Hpgds (124994390); glutathione S-transferase kappa 1: Gstk1 (124991836); glutathione S-transferase P: Gstp1 (124958870); glutathione transferase: Lancl1 (124980691).
- R-S-Glutathione => R-S-Cysteinylglycine + L-Glutamate. R-S-Glutathione + H2O <=> R-S-Cysteinylglycine + L-Glutamate (R03916, EC 2.3.2.2). Catalysed by gamma-glutamyltranspeptidase / glutathione hydrolase: Ggt7, Ggt6; gamma-glutamyltranspeptidase / glutathione hydrolase / leukotriene-C4 hydrolase: Ggt1, Ggt5.
- R-S-Cysteinylglycine => S-Substituted L-cysteine + Glycine. R-S-Cysteinylglycine + H2O <=> S-Substituted L-cysteine + Glycine (R04951, EC 3.4.11.1, 3.4.11.2). Catalysed by aminopeptidase N: Anpep; cytosol aminopeptidase: Lap3.
- S-Substituted L-cysteine + Acetyl-CoA => S-Substituted N-acetyl-L-cysteine. Acetyl-CoA + S-Substituted L-cysteine <=> CoA + S-Substituted N-acetyl-L-cysteine (R04950, EC 2.3.1.80). Catalysed by N-acetyltransferase 8: 124962937, 124962938, 124962939, 124962940, 124963647.
- Glutathione => Glutathione disulfide. Protein dithiol + Glutathione disulfide <=> Protein disulfide + 2 Glutathione (R03915, EC 1.8.4.2). Catalysed by protein-disulfide reductase (glutathione): Txndc12.
- Glutathione <=> Cys-Gly + 5-Oxoproline (R11861, EC 4.3.2.7). Catalysed by glutathione-specific gamma-glutamylcyclotransferase: Chac2 (124962706), Chac1 (124976993).
- Glutathione => Glutathione disulfide. 2 Glutathione + ROOH <=> Glutathione disulfide + H2O + ROH (R12578, EC 1.11.1.27). Catalysed by peroxiredoxin 6: Prdx6 (124962083).
- Spermidine => Spermine. S-Adenosylmethioninamine + Spermidine <=> 5'-Methylthioadenosine + Spermine (R02869, EC 2.5.1.22). Catalysed by spermine synthase: Sms (124972135).
- Tryparedoxin => Tryparedoxin disulfide. 2'-Deoxyribonucleoside diphosphate + Tryparedoxin disulfide + H2O <=> Ribonucleoside diphosphate + Tryparedoxin (R08363, EC 1.17.4.1). Catalysed by ribonucleoside-diphosphate reductase subunit M1: Rrm1 (124960453); ribonucleoside-diphosphate reductase subunit M2: Rrm2 (124963159), Rrm2b (124964784), 124974426.
- Trypanothione => Trypanothione disulfide. 2'-Deoxyribonucleoside diphosphate + Trypanothione disulfide + H2O <=> Ribonucleoside diphosphate + Trypanothione (R08364, EC 1.17.4.1). Catalysed by ribonucleoside-diphosphate reductase subunit M1: Rrm1; ribonucleoside-diphosphate reductase subunit M2: Rrm2, Rrm2b, 124974426.
- NADP+ => NADPH. Isocitrate + NADP+ <=> 2-Oxoglutarate + CO2 + NADPH + H+ (R00267, EC 1.1.1.42). Catalysed by isocitrate dehydrogenase: Idh2 (124978198), Idh1 (124980554).
- NADP+ => NADPH. 6-Phospho-D-gluconate + NADP+ <=> D-Ribulose 5-phosphate + CO2 + NADPH + H+ (R01528, EC 1.1.1.44). Catalysed by 6-phosphogluconate dehydrogenase: Pgd (124978008).
- NADP+ => NADPH. beta-D-Glucose 6-phosphate + NADP+ <=> D-Glucono-1,5-lactone 6-phosphate + NADPH + H+ (R02736, EC 1.1.1.363, 1.1.1.49). Catalysed by glucose-6-phosphate 1-dehydrogenase: G6pd (124971777).
- L-Ornithine => Putrescine. L-Ornithine <=> Putrescine + CO2 (R00670, EC 4.1.1.17). Catalysed by ornithine decarboxylase: Odc1 (124963105), 124965225, 124974428.
- Putrescine => Spermidine. S-Adenosylmethioninamine + Putrescine <=> 5'-Methylthioadenosine + Spermidine (R01920, EC 2.5.1.16). Catalysed by spermidine synthase: Srm (124991976).
- Cadaverine => Aminopropylcadaverine. S-Adenosylmethioninamine + Cadaverine <=> 5'-Methylthioadenosine + Aminopropylcadaverine (R08359, EC 2.5.1.16). Catalysed by spermidine synthase: Srm.

## Modules complete in this genome
- Glutathione biosynthesis, glutamate => glutathione (M00118)
